Glycogen biosynthesis in Anopheles minimus

Class: Glycan biosynthesis. Proteins placed by automatic annotation (unreviewed entries).

Member: glycogen(starch) synthase (EC 2.4.1.11). Genes: AMIN003991 (A0A182W0Y2)
  [(1->4)-alpha-D-glucosyl](n) + UDP-alpha-D-glucose = [(1->4)-alpha-D-glucosyl](n+1) + UDP + H(+) [RHEA:18549]
Member: UTP--glucose-1-phosphate uridylyltransferase (EC 2.7.7.9). Genes: AMIN015833 (A0A1Y9IVL5)
  alpha-D-glucose 1-phosphate + UTP + H(+) = UDP-alpha-D-glucose + diphosphate [RHEA:19889]
